Target: Adam23
Organism: Rattus norvegicus (translated from human by orthology)
Evidence: text mining, prediction, high-throughput screens or automatic expansion of pathway diagrams; not curated as such by hand
Identifier: A0A8I6A4T9

Text-mined or predicted regulation:
Transcription factors without a cited paper, each regulates transcription of Adam23: A0A8I5ZMQ8, Egr1, Fos, Foxa1, Foxp1, Gata2, Gata3, Hnf4a, Mitf [PAZAR, DoRothEA confidence D]